# Streptomycin biosynthesis - Streptomyces seoulensis
KEGG pathway sseo00521
Organism: Streptomyces seoulensis (Prokaryotes > Bacteria > Actinomycetota > Streptomyces)
The steps and any description are KEGG's general ones. This genome's genes are matched to them by orthology.
Class: Metabolism > Biosynthesis of other secondary metabolites

Reactions
* D-Glucose 1-phosphate <=> D-Glucose 6-phosphate (R08639, EC 5.4.2.2). Catalysed by phosphoglucomutase: D0Z67_28590.
* D-Glucose 6-phosphate <=> 1D-myo-Inositol 3-phosphate (R07324, EC 5.5.1.4). Catalysed by myo-inositol-1-phosphate synthase: D0Z67_00135, D0Z67_14510.
* 1D-myo-Inositol 3-phosphate => myo-Inositol. 1D-myo-Inositol 3-phosphate + H2O <=> myo-Inositol + Orthophosphate (R01187, EC 3.1.3.25). Catalysed by myo-inositol-1(or 4)-monophosphatase: D0Z67_22315, D0Z67_12715.
* myo-Inositol => 2,4,6/3,5-Pentahydroxycyclohexanone. myo-Inositol + NAD+ <=> 2,4,6/3,5-Pentahydroxycyclohexanone + NADH + H+ (R01183, EC 1.1.1.18). Catalysed by myo-inositol 2-dehydrogenase / D-chiro-inositol 1-dehydrogenase: D0Z67_23660, D0Z67_25510.
* D-Glucose => D-Glucose 6-phosphate. ATP + D-Glucose <=> ADP + D-Glucose 6-phosphate (R00299, EC 2.7.1.2). Catalysed by glucokinase: D0Z67_07485, D0Z67_02270, D0Z67_12990, D0Z67_23685.
